# DNA replication - Halorarum salinum
KEGG pathway halu03030
Organism: Halorarum salinum (Prokaryotes > Archaea > Methanobacteriota > Halorarum)
Genes are placed on KEGG's reference pathway by orthology. The organism may not use every step.
Only part of this genome's gene assignments is listed here.
Class: Genetic Information Processing > Replication and repair

A complex network of interacting proteins and enzymes is required for DNA replication. Generally, DNA replication follows a multistep enzymatic pathway. At the DNA replication fork, a DNA helicase (DnaB or MCM complex) precedes the DNA synthetic machinery and unwinds the duplex parental DNA in cooperation with the SSB or RPA. On the leading strand, replication occurs continuously in a 5 to 3 direction, whereas on the lagging strand, DNA replication occurs discontinuously by synthesis and joining of short Okazaki fragments. In prokaryotes, the leading strand replication apparatus consists of a DNA polymerase (pol III core), a sliding clamp (beta), and a clamp loader (gamma delta complex). The DNA primase (DnaG) is needed to form RNA primers. Normally, during replication of the lagging-strand DNA template, an RNA primer is removed either by an RNase H or by the 5 to 3 exonuclease activity of DNA pol I, and the DNA ligase joins the Okazaki fragments. In eukaryotes, three DNA polymerases (alpha, delta, and epsilon) have been identified. DNA primase forms a permanent complex with DNA polymerase alpha. PCNA and RFC function as a clamp and a clamp loader. FEN 1 and RNase H1 remove the RNA from the Okazaki fragments and DNA ligase I joins the DNA.

Genes
- ligA (HUG12_02220): DNA ligase (NAD+) [K01972; EC 6.5.1.2]
- HUG12_02850: DNA polymerase II large subunit [K02322; EC 2.7.7.7]
- priS (HUG12_13180): DNA primase small subunit [K02683; EC 2.7.7.102]
- fen (HUG12_12605): flap endonuclease-1 [K04799; EC 3.1.-.-]
- HUG12_18265: single-stranded DNA binding protein [K07466]
